Nitrogen metabolism in Komagataella pastoris (genes given as their S. cerevisiae orthologs)
Subsystem of ecModel (Yeast-Species-GEMs, ec_Komagataella_pastoris_GEM), a genome-scale metabolic model of Komagataella pastoris (genes given as their S. cerevisiae orthologs). It holds 4 reactions and 4 genes.

- H2O + L-glutamate + NAD + 1.1574e-05 prot_P33327 -> 2-oxoglutarate + ammonium + H+ + NADH in the cytoplasm. glutamate dehydrogenase (NAD) (No1), encoded by GDH2.
- 2-oxoglutarate + ammonium + H+ + NADPH + 9.6956e-09 prot_P39708 -> H2O + L-glutamate + NADP(+) in the cytoplasm. glutamate dehydrogenase (NADP) (No1), encoded by GDH3.
- ammonium + ATP + L-glutamate + 5.2709e-06 prot_P32288 -> ADP + H+ + L-glutamine + phosphate in the cytoplasm. glutamine synthetase (No1), encoded by GLN1.
- 2-oxoglutarate + H+ + L-glutamine + NADH + 3.9683e-06 prot_Q12680 -> 2 L-glutamate + NAD in the cytoplasm. glutamate synthase (NADH2) (No1), encoded by GLT1.